Organism: Durio zibethinus
Source: MapMan bin assignment (PLAZA 5.0)

Genes assigned to this bin (3):
- Duzib150G0959
- Duzib170G0435
- Duzib170G0739

MapMan bin: Coenzyme metabolism > pyridoxalphosphate biosynthesis > pyridoxal 5'-phosphate synthase complex > glutaminase component
Identifier: 7.7.1.2
Parent bin: Coenzyme metabolism > pyridoxalphosphate biosynthesis > pyridoxal 5'-phosphate synthase complex
